MapMan bin: secondary metabolism > isoprenoids > carotenoids > zeta-carotene desaturase;secondary metabolism > isoprenoids
Species: Chlamydomonas reinhardtii
Database: MapMan bin assignment (MapMan 3, JGI v5.5)
Parent bin: secondary metabolism > isoprenoids > carotenoids > zeta-carotene desaturase;secondary metabolism
Child terms with annotated genes: secondary metabolism > isoprenoids > carotenoids > zeta-carotene desaturase;secondary metabolism > isoprenoids > carotenoids (1)

secondary metabolism > isoprenoids > carotenoids > zeta-carotene desaturase;secondary metabolism > isoprenoids > carotenoids (1):
- CHLRE_07g314150v5 (uncharacterized protein)
